Organism: Pedobacter kyungheensis. Proteins placed by automatic annotation (unreviewed entries).

Sub-pathway: UDP from UMP (UMPK route)
Step 1 of 1: UMP kinase (EC 2.7.4.22). Genes: pyrH (OC25_22750, A0A0C1FTG2)
  UMP + ATP = UDP + ADP [RHEA:24400]

Sub-pathway: CTP from UDP
Step 2 of 2: CTP synthase (glutamine hydrolyzing) (EC 6.3.4.2). Genes: pyrG (OC25_04790, A0A0C1FSF3)
  UTP + L-glutamine + ATP + H2O = CTP + L-glutamate + ADP + phosphate + 2 H(+) [RHEA:26426]
  L-glutamine + H2O = L-glutamate + NH4(+) [RHEA:15889]
  UTP + NH4(+) + ATP = CTP + ADP + phosphate + 2 H(+) [RHEA:16597]

Pathway: CTP biosynthesis via de novo pathway (pyrimidine metabolism) in Pedobacter kyungheensis.
